Organism: Olea europaea
Source: MapMan bin assignment (PLAZA 5.0)

Genes assigned to this bin (3):
- Oeu041357.2
- Oeu041879.2
- Oeu042026.1

MapMan bin: DNA damage response > DNA damage sensing and signalling > DNA damage response regulator (SOG1)
Identifier: 14.1.2
Parent bin: DNA damage response > DNA damage sensing and signalling
